AGORA2 Lachnospiraceae nov ERR1203967: Butanoate metabolism
Organism: Lachnospiraceae nov ERR1203967
3 reactions and 2 genes.
Reactions are grouped by the subsystem they have in other AGORA2 strains.

- R R 2 3 Butanediol + Nicotinamide adenine dinucleotide ⇌ (R)-Acetoin + proton + Nicotinamide adenine dinucleotide - reduced in the cytoplasm. R R butanediol dehydrogenase (EC 1.1.1.4), encoded by ERR1203967.contigs.RAST.CDS.788.
- ATP + Butyrate ⇌ ADP + Butanoyl phosphate in the cytoplasm. Butyrate kinase, reversible (EC 2.7.2.7), encoded by ERR1203967.contigs.RAST.CDS.1751.
- (S,S)-2,3-Butanediol + Nicotinamide adenine dinucleotide ⇌ (S)-Acetoin + proton + Nicotinamide adenine dinucleotide - reduced in the cytoplasm. (S,S)-Butane-2,3-diol:NAD+ oxidoreductase (EC 1.1.1.76), encoded by ERR1203967.contigs.RAST.CDS.788.

Genes: ERR1203967.contigs.RAST.CDS.788, ERR1203967.contigs.RAST.CDS.1751